Organism: Daucus carota
Source: MapMan bin assignment (PLAZA 5.0)

Genes assigned to this bin (2):
- DCAR_008921
- DCAR_020322

MapMan bin: External stimuli response > salinity > SOS (Salt Overly Sensitive) signalling pathway > SOS3-SOS2 signalling > calcium-dependent SOS2 activator (SOS3)
Identifier: 26.6.1.1.1
Parent bin: External stimuli response > salinity > SOS (Salt Overly Sensitive) signalling pathway > SOS3-SOS2 signalling
